# Nicotinate and nicotinamide metabolism - Myotis yumanensis (Yuma myotis)
KEGG pathway myum00760
Organism: Myotis yumanensis (Yuma myotis) (Eukaryotes > Animals > Mammals > Chiroptera)
Genes are placed on KEGG's reference pathway by orthology. The organism may not use every step.
Class: Metabolism > Metabolism of cofactors and vitamins

NAD biosynthesis, aspartate => quinolinate => NAD (module M00115, partly present):
1) L-Aspartate => Iminoaspartate. L-Aspartate + NAD+ <=> Iminoaspartate + NADH + H+ (R07410, EC 1.4.1.21). Catalysed by aspartate dehydrogenase: ASPDH (138999731). Alternatively: L-Aspartate + NADP+ <=> Iminoaspartate + NADPH + H+ (R07407, EC 1.4.1.21). Catalysed by aspartate dehydrogenase: ASPDH.
2) Iminoaspartate => Quinolinate. Reaction R04292. No gene is listed for this step.
3) Quinolinate => Nicotinate D-ribonucleotide. Nicotinate D-ribonucleotide + Diphosphate + CO2 <=> Quinolinate + 5-Phospho-alpha-D-ribose 1-diphosphate (R03348, EC 2.4.2.19). Catalysed by nicotinate-nucleotide pyrophosphorylase (carboxylating): QPRT (139008335).
4) Nicotinate D-ribonucleotide <=> Deamino-NAD+. ATP + Nicotinate D-ribonucleotide <=> Diphosphate + Deamino-NAD+ (R03005, EC 2.7.7.1, 2.7.7.18). Catalysed by nicotinamide mononucleotide adenylyltransferase: NMNAT2 (138996090), NMNAT1 (139002852).
5) Deamino-NAD+ => NAD+. ATP + Deamino-NAD+ + L-Glutamine + H2O <=> AMP + Diphosphate + NAD+ + L-Glutamate (R00257, EC 6.3.5.1). Catalysed by NAD+ synthase (glutamine-hydrolysing): NADSYN1 (139018560).

Further reactions:
  Nicotinate D-ribonucleotide <=> Nicotinate. Nicotinate D-ribonucleotide + Diphosphate + ADP + Orthophosphate <=> Nicotinate + 5-Phospho-alpha-D-ribose 1-diphosphate + ATP + H2O + H+ (R01724, EC 6.3.4.21). Catalysed by nicotinate phosphoribosyltransferase: NAPRT (138993303).
  Nicotinate D-ribonucleotide => Nicotinate D-ribonucleoside. Nicotinate D-ribonucleotide + H2O <=> Nicotinate D-ribonucleoside + Orthophosphate (R03346, EC 3.1.3.5). Catalysed by 5'-nucleotidase: NT5C (138994589), NT5C1A (139003216), NT5C1B (139019708), NT5C2 (139021767); 5'-nucleotidase: NT5E (139012353).
  Nicotinate D-ribonucleoside <=> Nicotinate. Nicotinate D-ribonucleoside + Orthophosphate <=> Nicotinate + alpha-D-Ribose 1-phosphate + H+ (R02295, EC 2.4.2.1). Catalysed by purine-nucleoside phosphorylase: PNP (139017441).
  Nicotinate D-ribonucleoside => Nicotinate D-ribonucleotide. Nicotinate D-ribonucleotide + ADP <=> Nicotinate D-ribonucleoside + ATP (R03347, EC 2.7.1.173). Catalysed by nicotinamide/nicotinate riboside kinase: NMRK2 (139010836), NMRK1 (139021177).
  Deamino-NAD+ => Nicotinate D-ribonucleotide. Deamino-NAD+ + H2O <=> AMP + Nicotinate D-ribonucleotide (R03004, EC 3.6.1.22, 3.6.1.9). Catalysed by ectonucleotide pyrophosphatase/phosphodiesterase family member 1/3: ENPP3 (139012169), ENPP1 (139012170); NAD+ diphosphatase: NUDT12 (139008791), NUDT13 (139022016).
  NAD+ => Nicotinamide. NAD+ + H2O <=> Nicotinamide + ADP-ribose (R00102, EC 3.2.2.5, 3.2.2.6). Catalysed by ADP-ribosyl cyclase 1: CD38 (138997444); ADP-ribosyl cyclase 2: BST1 (139007526); ADP-ribosyltransferase 2 / NAD+ glycohydrolase: 139017312; NAD(+) hydrolase SARM1: SARM1 (138993748).
  Nicotinamide => 1-Methylnicotinamide. S-Adenosyl-L-methionine + Nicotinamide + H+ <=> S-Adenosyl-L-homocysteine + 1-Methylnicotinamide (R01269, EC 2.1.1.1). Catalysed by nicotinamide N-methyltransferase: NNMT (139017530).
  NAD+ => Nicotinamide D-ribonucleotide. NAD+ + H2O <=> AMP + Nicotinamide D-ribonucleotide (R00103, EC 3.6.1.22, 3.6.1.9). Catalysed by ectonucleotide pyrophosphatase/phosphodiesterase family member 1/3: ENPP3, ENPP1; NAD+ diphosphatase: NUDT12, NUDT13.
  Nicotinamide D-ribonucleotide <=> NAD+. ATP + Nicotinamide D-ribonucleotide <=> Diphosphate + NAD+ (R00137, EC 2.7.7.1, 2.7.7.18). Catalysed by nicotinamide mononucleotide adenylyltransferase: NMNAT2, NMNAT1.
  NAD+ => NADP+. ATP + NAD+ <=> ADP + NADP+ (R00104, EC 2.7.1.23). Catalysed by NAD+ kinase: NADK (139002764), NADK2 (139008519).
  NADP+ => Nicotinamide. NADP+ + Nicotinate <=> Nicotinamide + Nicotinic acid adenine dinucleotide phosphate (R00119, EC 2.4.99.20). Catalysed by ADP-ribosyl cyclase 1: CD38; ADP-ribosyl cyclase 2: BST1.
  NAD+ => Nicotinamide. NAD+ + Histone N6-acetyl-L-lysine + H2O <=> Nicotinamide + Histone-L-lysine + O-Acetyl-ADP-ribose + H+ (R10633, EC 2.3.1.286). Catalysed by NAD-dependent protein deacetylase sirtuin 1: SIRT1 (139021958); NAD-dependent protein deacetylase sirtuin 2: SIRT2 (138997235); NAD-dependent protein deacetylase sirtuin 3: SIRT3 (139018634); NAD-dependent protein deacetylase/lipoamidase sirtuin 4: SIRT4 (138997918); NAD-dependent protein deacetylase sirtuin 5: SIRT5 (139003618); NAD-dependent protein deacetylase sirtuin 6: SIRT6 (139010846); NAD-dependent protein deacetylase sirtuin 7: SIRT7 (138994786).
  NAD+ => Nicotinamide. NAD+ + Protein N6-acetyl-L-lysine + H2O <=> Nicotinamide + Protein lysine + O-Acetyl-ADP-ribose + H+ (R10634, EC 2.3.1.286). Catalysed by NAD-dependent protein deacetylase sirtuin 1: SIRT1; NAD-dependent protein deacetylase sirtuin 2: SIRT2; NAD-dependent protein deacetylase sirtuin 3: SIRT3; NAD-dependent protein deacetylase/lipoamidase sirtuin 4: SIRT4; NAD-dependent protein deacetylase sirtuin 5: SIRT5; NAD-dependent protein deacetylase sirtuin 6: SIRT6; NAD-dependent protein deacetylase sirtuin 7: SIRT7.
  NAD+ <=> NADP+. NADPH + NAD+ + H+ <=> NADP+ + NADH + H+ (R13176, EC 7.1.1.1). Catalysed by proton-translocating NAD(P)+ transhydrogenase: NNT (139008538).
  Nicotinamide D-ribonucleotide <=> Nicotinamide. Nicotinamide D-ribonucleotide + Diphosphate <=> Nicotinamide + 5-Phospho-alpha-D-ribose 1-diphosphate (R01271, EC 2.4.2.12). Catalysed by nicotinamide phosphoribosyltransferase: NAMPT (139016503).
  Nicotinamide D-ribonucleotide => Nicotinamide-beta-riboside. Nicotinamide D-ribonucleotide + H2O <=> Nicotinamide-beta-riboside + Orthophosphate (R02323, EC 3.1.3.5). Catalysed by 5'-nucleotidase: NT5C, NT5C1A, NT5C1B, NT5C2; 5'-nucleotidase: NT5E.
  Nicotinamide-beta-riboside <=> Nicotinamide. Nicotinamide-beta-riboside + Orthophosphate <=> Nicotinamide + alpha-D-Ribose 1-phosphate (R02294, EC 2.4.2.1). Catalysed by purine-nucleoside phosphorylase: PNP.
  Nicotinamide-beta-riboside => Nicotinamide D-ribonucleotide. ATP + Nicotinamide-beta-riboside <=> ADP + Nicotinamide D-ribonucleotide (R02324, EC 2.7.1.22). Catalysed by nicotinamide/nicotinate riboside kinase: NMRK2, NMRK1.

Modules complete in this genome:
  NAD biosynthesis, tryptophan => quinolinate => NAD (M00912)
